Pantothenate/CoA biosynthesis in Nonomuraea ATCC 55076

Genome GCF_002057455.1 (Actinomycetota); 8 of 13 orthologous groups present.

- PanB, Ketopantoate hydroxymethyltransferase (COG0413; EC 2.1.2.11): BKM31_RS29680 (WP_080041270.1, 276 aa)
- PanE, Ketopantoate reductase (COG1893; EC 1.1.1.169): BKM31_RS16700 (WP_222108016.1, 317 aa), BKM31_RS33060 (WP_080041869.1, 325 aa), BKM31_RS44245 (WP_080043795.1, 325 aa)
- GadA, Aspartate 1-decarboxylase (COG0076; EC 4.1.1.11): BKM31_RS24545 (WP_080040369.1, 471 aa), BKM31_RS31215 (WP_186404808.1, 518 aa), BKM31_RS48080 (WP_080044457.1, 471 aa), BKM31_RS57990 (WP_080046195.1, 483 aa)
- PanC, Pantothenate synthetase (pantoate--beta-alanine ligase, AMP-forming) (COG0414; EC 6.3.2.1): BKM31_RS47455 (WP_080044344.1, 278 aa)
- CoaA, Pantothenate kinase (COG1072; EC 2.7.1.33): BKM31_RS03525 (WP_080036756.1, 211 aa), BKM31_RS40725 (WP_080047278.1, 300 aa)
- CoaBC, Phosphopantothenoylcysteine synthetase (COG0452; EC 4.1.1.36;EC 6.3.2.5): BKM31_RS17725 (WP_080039213.1, 183 aa), BKM31_RS28650 (WP_080041098.1, 396 aa), BKM31_RS32895 (WP_155128358.1, 187 aa), BKM31_RS46915 (WP_080044252.1, 174 aa)
- CoaD, Phosphopantetheine adenylyltransferase (COG0669; EC 2.7.7.3): BKM31_RS54155 (WP_080045552.1, 158 aa)
- CoaE, Dephospho-CoA kinase (COG0237; EC 2.7.1.24): BKM31_RS27890 (WP_080040976.1, 200 aa)
Not found in this genome: PanD (COG0853), aPPS (COG1701), PanK (COG5146), PoK (COG1829), CAB4 (COG1019)
